Organism: Salix purpurea
Source: PlantRegMap
Method: promoter scan with the factor's binding motif, no further support

Genes with the motif in their promoter (299):
SapurV1A.0001s0190, SapurV1A.0001s0950, SapurV1A.0001s1840, SapurV1A.0002s0940, SapurV1A.0004s0110, SapurV1A.0006s0500, SapurV1A.0006s0770, SapurV1A.0008s0840, SapurV1A.0008s1150, SapurV1A.0009s1190, SapurV1A.0009s1340, SapurV1A.0010s0860, SapurV1A.0010s1200, SapurV1A.0012s0280, SapurV1A.0013s0070, SapurV1A.0013s0940, SapurV1A.0015s0960, SapurV1A.0019s0110, SapurV1A.0020s0650, SapurV1A.0021s0980, SapurV1A.0023s0350, SapurV1A.0023s0480, SapurV1A.0024s0790, SapurV1A.0030s0320, SapurV1A.0031s0030,
SapurV1A.0032s0040, SapurV1A.0032s0270, SapurV1A.0033s0180, SapurV1A.0033s0380, SapurV1A.0036s0760, SapurV1A.0038s0510, SapurV1A.0040s0010, SapurV1A.0040s0560, SapurV1A.0041s0180, SapurV1A.0042s0520, SapurV1A.0042s0760, SapurV1A.0045s0760, SapurV1A.0046s0340, SapurV1A.0048s0320, SapurV1A.0053s0480, SapurV1A.0057s0100, SapurV1A.0058s0670, SapurV1A.0060s0020, SapurV1A.0063s0430, SapurV1A.0070s0610, SapurV1A.0073s0020, SapurV1A.0080s0070, SapurV1A.0082s0020, SapurV1A.0082s0280, SapurV1A.0082s0290,
SapurV1A.0082s0300, SapurV1A.0090s0220, SapurV1A.0090s0330, SapurV1A.0090s0490, SapurV1A.0090s0810, SapurV1A.0091s0050, SapurV1A.0092s0270, SapurV1A.0092s0280, SapurV1A.0093s0330, SapurV1A.0093s0530, SapurV1A.0093s0650, SapurV1A.0100s0110, SapurV1A.0102s0310, SapurV1A.0104s0180, SapurV1A.0114s0480, SapurV1A.0117s0050, SapurV1A.0118s0290, SapurV1A.0122s0350, SapurV1A.0122s0360, SapurV1A.0136s0340, SapurV1A.0139s0310, SapurV1A.0139s0470, SapurV1A.0140s0120, SapurV1A.0143s0180, SapurV1A.0143s0190,
SapurV1A.0145s0310, SapurV1A.0149s0260, SapurV1A.0150s0090, SapurV1A.0159s0040, SapurV1A.0159s0350, SapurV1A.0165s0250, SapurV1A.0168s0080, SapurV1A.0171s0040, SapurV1A.0177s0330, SapurV1A.0177s0340, SapurV1A.0185s0340, SapurV1A.0186s0560, SapurV1A.0187s0250, SapurV1A.0187s0260, SapurV1A.0187s0270, SapurV1A.0187s0280, SapurV1A.0188s0420, SapurV1A.0190s0180, SapurV1A.0191s0040, SapurV1A.0192s0340, SapurV1A.0194s0200, SapurV1A.0195s0070, SapurV1A.0201s0130, SapurV1A.0202s0280, SapurV1A.0213s0320,
SapurV1A.0215s0410, SapurV1A.0219s0030, SapurV1A.0219s0370, SapurV1A.0221s0080, SapurV1A.0222s0290, SapurV1A.0224s0220, SapurV1A.0225s0340, SapurV1A.0226s0160, SapurV1A.0232s0060, SapurV1A.0233s0160, SapurV1A.0234s0160, SapurV1A.0241s0110, SapurV1A.0245s0010, SapurV1A.0248s0340, SapurV1A.0250s0060, SapurV1A.0251s0200, SapurV1A.0257s0010, SapurV1A.0257s0020, SapurV1A.0258s0020, SapurV1A.0260s0220, SapurV1A.0263s0310, SapurV1A.0264s0110, SapurV1A.0264s0200, SapurV1A.0264s0240, SapurV1A.0264s0260,
SapurV1A.0270s0300, SapurV1A.0283s0120, SapurV1A.0283s0130, SapurV1A.0288s0250, SapurV1A.0301s0160, SapurV1A.0302s0280, SapurV1A.0306s0310, SapurV1A.0307s0140, SapurV1A.0308s0210, SapurV1A.0314s0110, SapurV1A.0317s0140, SapurV1A.0317s0150, SapurV1A.0342s0140, SapurV1A.0344s0140, SapurV1A.0349s0020, SapurV1A.0357s0170, SapurV1A.0362s0170, SapurV1A.0364s0070, SapurV1A.0369s0290, SapurV1A.0382s0130, SapurV1A.0387s0170, SapurV1A.0388s0010, SapurV1A.0390s0180, SapurV1A.0391s0180, SapurV1A.0393s0030,
SapurV1A.0395s0180, SapurV1A.0398s0260, SapurV1A.0403s0090, SapurV1A.0408s0170, SapurV1A.0417s0060, SapurV1A.0438s0150, SapurV1A.0439s0090, SapurV1A.0450s0100, SapurV1A.0451s0090, SapurV1A.0456s0250, SapurV1A.0459s0250, SapurV1A.0460s0130, SapurV1A.0460s0140, SapurV1A.0475s0030, SapurV1A.0477s0320, SapurV1A.0489s0220, SapurV1A.0493s0100, SapurV1A.0494s0100, SapurV1A.0495s0070, SapurV1A.0498s0190, SapurV1A.0504s0300, SapurV1A.0510s0110, SapurV1A.0518s0110, SapurV1A.0524s0130, SapurV1A.0544s0100,
SapurV1A.0544s0190, SapurV1A.0561s0080, SapurV1A.0564s0050, SapurV1A.0576s0010, SapurV1A.0591s0050, SapurV1A.0593s0140, SapurV1A.0596s0020, SapurV1A.0596s0100, SapurV1A.0602s0190, SapurV1A.0615s0230, SapurV1A.0629s0020, SapurV1A.0632s0150, SapurV1A.0661s0040, SapurV1A.0693s0050, SapurV1A.0696s0050, SapurV1A.0701s0060, SapurV1A.0701s0070, SapurV1A.0710s0090, SapurV1A.0710s0100, SapurV1A.0724s0100, SapurV1A.0730s0070, SapurV1A.0733s0050, SapurV1A.0735s0190, SapurV1A.0746s0100, SapurV1A.0754s0010,
SapurV1A.0768s0010, SapurV1A.0777s0070, SapurV1A.0785s0090, SapurV1A.0794s0040, SapurV1A.0794s0090, SapurV1A.0797s0020, SapurV1A.0812s0030, SapurV1A.0851s0090, SapurV1A.0862s0060, SapurV1A.0862s0090, SapurV1A.0889s0010, SapurV1A.0909s0040, SapurV1A.0909s0110, SapurV1A.0917s0030, SapurV1A.0918s0120, SapurV1A.0942s0010, SapurV1A.0953s0060, SapurV1A.0966s0020, SapurV1A.0970s0110, SapurV1A.0976s0180, SapurV1A.0980s0020, SapurV1A.1011s0050, SapurV1A.1017s0010, SapurV1A.1030s0030, SapurV1A.1076s0040,
SapurV1A.1081s0020, SapurV1A.1083s0120, SapurV1A.1095s0020, SapurV1A.1156s0030, SapurV1A.1160s0050, SapurV1A.1175s0060, SapurV1A.1184s0010, SapurV1A.1187s0050, SapurV1A.1187s0060, SapurV1A.1192s0050, SapurV1A.1208s0030, SapurV1A.1210s0030, SapurV1A.1210s0040, SapurV1A.1219s0020, SapurV1A.1227s0010, SapurV1A.1248s0060, SapurV1A.1286s0060, SapurV1A.1309s0040, SapurV1A.1323s0040, SapurV1A.1327s0100, SapurV1A.1332s0020, SapurV1A.1349s0010, SapurV1A.1349s0030, SapurV1A.1479s0050, SapurV1A.1499s0080,
SapurV1A.1523s0040, SapurV1A.1536s0010, SapurV1A.1591s0030, SapurV1A.1621s0020, SapurV1A.1650s0020, SapurV1A.1655s0040, SapurV1A.1680s0040, SapurV1A.1680s0050, SapurV1A.1694s0020, SapurV1A.1719s0010, SapurV1A.1732s0040, SapurV1A.1732s0060, SapurV1A.1798s0030, SapurV1A.1833s0010, SapurV1A.1853s0020, SapurV1A.1882s0010, SapurV1A.1909s0020, SapurV1A.1944s0010, SapurV1A.2181s0010, SapurV1A.2181s0020, SapurV1A.2182s0010, SapurV1A.2193s0020, SapurV1A.2292s0040, SapurV1A.2296s0020, SapurV1A.2299s0010,
SapurV1A.2444s0030, SapurV1A.2451s0010, SapurV1A.2595s0010, SapurV1A.2760s0010, SapurV1A.2959s0010, SapurV1A.2986s0010, SapurV1A.2986s0020, SapurV1A.3288s0010, SapurV1A.3524s0010, SapurV1A.3635s0020, SapurV1A.3749s0020, SapurV1A.4052s0010, SapurV1A.4081s0020, SapurV1A.4389s0010, SapurV1A.4606s0010, SapurV1A.5157s0010, SapurV1A.5204s0010, SapurV1A.5364s0020, SapurV1A.5364s0030, SapurV1A.5386s0010, SapurV1A.6230s0020, SapurV1A.6289s0010, SapurV1A.6601s0010, SapurV1A.8227s0010

Regulon: SapurV1A.0396s0190 targets
